Organism: Lotus japonicus
Source: MapMan bin assignment (MapMan store resource 543)

Genes assigned to this bin (1):
- lotjagi1g1v0197900

MapMan bin: Cell division > meiotic recombination > meiotic crossover > class I interference-sensitive crossover pathway > pachytene checkpoint protein (PCH2/CRC1)
Identifier: 13.3.5.1.10
Parent bin: Cell division > meiotic recombination > meiotic crossover > class I interference-sensitive crossover pathway
